Purine nucleoside salvage in Neoaquamicrobium microcysteis

Class: Purine metabolism. Proteins placed by automatic annotation (unreviewed entries).

Other members. Genes: FY036_23490 (A0A5D4GN95)
